Butanoate metabolism - Erwinia billingiae
KEGG pathway ebi00650
Organism: Erwinia billingiae (Prokaryotes > Bacteria > Enterobacteria > Erwinia)
Projected from a reference pathway through KEGG orthologs, so not all of it need apply to this organism.
Class: Metabolism > Carbohydrate metabolism

GABA (gamma-Aminobutyrate) shunt (module M00027, partly present):
Step 1: L-Glutamate => 4-Aminobutanoate. Reaction R00261. No gene is listed for this step.
Step 2: 4-Aminobutanoate <=> Succinate semialdehyde. 4-Aminobutanoate + 2-Oxoglutarate <=> Succinate semialdehyde + L-Glutamate (R01648, EC 2.6.1.19). Catalysed by 4-aminobutyrate aminotransferase: gabT1 (EbC_23350), goaG (EbC_30930); 4-aminobutyrate aminotransferase / (S)-3-amino-2-methylpropionate transaminase / 5-aminovalerate transaminase: gabT3 (EbC_28260).
Step 3: Succinate semialdehyde => Succinate. Succinate semialdehyde + NAD+ + H2O <=> Succinate + NADH + H+ (R00713, EC 1.2.1.16, 1.2.1.24). Catalysed by succinate-semialdehyde dehydrogenase / glutarate-semialdehyde dehydrogenase: EbC_15560, EbC_28370, gabD (EbC_21340), EbC_40620; succinate-semialdehyde dehydrogenase: aldD (EbC_22560). Alternatively: Succinate semialdehyde + NADP+ + H2O <=> Succinate + NADPH + H+ (R00714, EC 1.2.1.16, 1.2.1.79). Catalysed by succinate-semialdehyde dehydrogenase / glutarate-semialdehyde dehydrogenase: EbC_15560, EbC_28370, gabD, EbC_40620; succinate-semialdehyde dehydrogenase: aldD.

Further reactions:
- Succinate <=> Fumarate. Quinone + Succinate <=> Hydroquinone + Fumarate (R02164, EC 1.3.5.1). Catalysed by succinate dehydrogenase flavoprotein subunit: sdhA (EbC_12970); succinate dehydrogenase iron-sulfur subunit: sdhB (EbC_12980); succinate dehydrogenase cytochrome b subunit: sdhC (EbC_12950); succinate dehydrogenase membrane anchor subunit: sdhD (EbC_12960); succinate dehydrogenase flavoprotein subunit: EbC_04400; succinate dehydrogenase iron-sulfur subunit: frdB (EbC_04390); succinate dehydrogenase subunit C: frdC (EbC_04380); succinate dehydrogenase subunit D: EbC_04370.
- (R)-Malate <=> Pyruvate. (R)-Malate + NAD+ <=> Pyruvate + CO2 + NADH + H+ (R00215, EC 1.1.1.83). Catalysed by tartrate dehydrogenase/decarboxylase / D-malate dehydrogenase: ttuC\' (EbC_44840).
- Pyruvate => Acetyl-CoA. Acetyl-CoA + Formate <=> CoA + Pyruvate (R00212, EC 2.3.1.54). Catalysed by formate C-acetyltransferase: pflB (EbC_14970).
- Pyruvate => (S)-2-Acetolactate. (S)-2-Acetolactate + CO2 <=> 2 Pyruvate (R00226, EC 2.2.1.6). Catalysed by acetolactate synthase I/II/III large subunit: budB (EbC_00140), ilvG (EbC_01840), ilvI (EbC_07080); acetolactate synthase I/III small subunit: ilvH (EbC_07090).
- (S)-2-Acetolactate => (R)-Acetoin. (S)-2-Acetolactate <=> (R)-Acetoin + CO2 (R02948, EC 4.1.1.5). Catalysed by acetolactate decarboxylase: budA (EbC_00130).
- (R)-Acetoin <=> (R,R)-Butane-2,3-diol. (R,R)-Butane-2,3-diol + NAD+ <=> (R)-Acetoin + NADH + H+ (R02946, EC 1.1.1.4). Catalysed by meso-butanediol dehydrogenase / (S,S)-butanediol dehydrogenase / diacetyl reductase: EbC_pEb17201130, xytF (EbC_18520).
- Diacetyl => (R)-Acetoin. (R)-Acetoin + NAD+ <=> Diacetyl + NADH + H+ (R02855, EC 1.1.1.303). Catalysed by meso-butanediol dehydrogenase / (S,S)-butanediol dehydrogenase / diacetyl reductase: EbC_pEb17201130, xytF.
- Diacetyl => (S)-Acetoin. Diacetyl + NADH + H+ <=> (S)-Acetoin + NAD+ (R09078, EC 1.1.1.304). Catalysed by meso-butanediol dehydrogenase / (S,S)-butanediol dehydrogenase / diacetyl reductase: EbC_pEb17201130, xytF.
- (S)-Acetoin <=> (S,S)-Butane-2,3-diol. (S,S)-Butane-2,3-diol + NAD+ <=> (S)-Acetoin + NADH + H+ (R03707, EC 1.1.1.76). Catalysed by meso-butanediol dehydrogenase / (S,S)-butanediol dehydrogenase / diacetyl reductase: EbC_pEb17201130, xytF.
- Butanal => Butanoyl-CoA. Butanal + CoA + NAD+ <=> Butanoyl-CoA + NADH + H+ (R01172, EC 1.2.1.10). Catalysed by acetaldehyde dehydrogenase / alcohol dehydrogenase: EbC_24010.
- Crotonoyl-CoA => Butanoyl-CoA. Butanoyl-CoA + NAD+ <=> Crotonoyl-CoA + NADH + H+ (R01171, EC 1.3.1.44). Catalysed by enoyl-[acyl-carrier protein] reductase / trans-2-enoyl-CoA reductase (NAD+): EbC_22580.
- Crotonoyl-CoA <=> (S)-3-Hydroxybutanoyl-CoA. (S)-3-Hydroxybutanoyl-CoA <=> Crotonoyl-CoA + H2O (R03026, EC 4.2.1.17). Catalysed by 3-hydroxyacyl-CoA dehydrogenase / enoyl-CoA hydratase / 3-hydroxybutyryl-CoA epimerase: fadJ (EbC_31380); 3-hydroxyacyl-CoA dehydrogenase / enoyl-CoA hydratase / 3-hydroxybutyryl-CoA epimerase / enoyl-CoA isomerase: fadB (EbC_02440).
- (S)-3-Hydroxybutanoyl-CoA <=> Acetoacetyl-CoA. (S)-3-Hydroxybutanoyl-CoA + NAD+ <=> Acetoacetyl-CoA + NADH + H+ (R01975, EC 1.1.1.35). Catalysed by 3-hydroxyacyl-CoA dehydrogenase / enoyl-CoA hydratase / 3-hydroxybutyryl-CoA epimerase: fadJ; 3-hydroxyacyl-CoA dehydrogenase / enoyl-CoA hydratase / 3-hydroxybutyryl-CoA epimerase / enoyl-CoA isomerase: fadB.
- (S)-3-Hydroxybutanoyl-CoA <=> (R)-3-Hydroxybutanoyl-CoA (R03276, EC 5.1.2.3). Catalysed by 3-hydroxyacyl-CoA dehydrogenase / enoyl-CoA hydratase / 3-hydroxybutyryl-CoA epimerase: fadJ; 3-hydroxyacyl-CoA dehydrogenase / enoyl-CoA hydratase / 3-hydroxybutyryl-CoA epimerase / enoyl-CoA isomerase: fadB.
- meso-2,3-Butanediol <=> (R)-Acetoin. meso-2,3-Butanediol + NAD+ <=> (R)-Acetoin + NADH + H+ (R10505, EC 1.1.1.-). Catalysed by meso-butanediol dehydrogenase / (S,S)-butanediol dehydrogenase / diacetyl reductase: EbC_pEb17201130, xytF.

Compounds on the reference map, across all species:
Pyruvate; Acetyl-CoA; L-Glutamate; 2-Oxoglutarate; Succinate; Succinyl-CoA; Fumarate; Methanol; Butanoyl-CoA; Acetoacetate; Acetone; Succinate semialdehyde; Butanoic acid; Acetoacetyl-CoA; 4-Aminobutanoate; (S)-3-Hydroxy-3-methylglutaryl-CoA; (R)-Malate; Diacetyl; (R)-Acetoin; Crotonoyl-CoA; 4-Hydroxybutanoic acid; (R)-3-Hydroxybutanoate; (S)-3-Hydroxybutanoyl-CoA; Maleic acid; Butanal; (S)-Acetoin; Propan-2-ol; Vinylacetyl-CoA; Glutaconyl-1-CoA; Butanoylphosphate; 2-Hydroxyglutarate; (R,R)-Butane-2,3-diol; (S,S)-Butane-2,3-diol; 2-Hydroxyglutaryl-CoA; (R)-3-Hydroxybutanoyl-CoA; (R)-3-((R)-3-Hydroxybutanoyloxy)butanoate; (S)-2-Acetolactate; 1-Butanol; Poly-beta-hydroxybutyrate; 3-Butynoate; 3-Butyn-1-al; 3-Butyn-1-ol; 4-Hydroxybutyryl-CoA; Methyl acetate; meso-2,3-Butanediol; Propane; Butane

Related pathways:
- Glycolysis / Gluconeogenesis; Citrate cycle (TCA cycle); Alanine, aspartate and glutamate metabolism; Arginine and proline metabolism; Pyruvate metabolism; Vitamin B6 metabolism
